Organism: Urbifossiella limnaea ETA A1, genome GCF_007747215.1 (Planctomycetota); 6 of 8 orthologous groups of one pathway present.

- PlsC, 1-acyl-sn-glycerol-3-phosphate acyltransferase (COG0204; EC 2.3.1.51): ETAA1_RS03910 (WP_145234487.1, 222 aa), ETAA1_RS07285 (WP_145235711.1, 700 aa), ETAA1_RS13785 (WP_145239103.1, 260 aa), ETAA1_RS15475 (WP_202920919.1, 259 aa), ETAA1_RS21830 (WP_145242246.1, 404 aa), ETAA1_RS26785 (WP_145243703.1, 876 aa)
  a 1-acyl-sn-glycero-3-phosphate + an acyl-CoA = a 1,2-diacyl-sn-glycero-3-phosphate + CoA
- CdsA, CDP-diglyceride synthetase (COG0575; EC 2.7.7.41): ETAA1_RS14130 (WP_145239309.1, 287 aa)
  a 1,2-diacyl-sn-glycero-3-phosphate + CTP + H(+) = a CDP-1,2-diacyl-sn-glycerol + diphosphate
- Cls, Phosphatidylserine/phosphatidylglycerophosphate/cardiolipin synthase (COG1502; EC 2.7.8.8): ETAA1_RS11840 (WP_145238037.1, 489 aa), ETAA1_RS13670 (WP_145239041.1, 240 aa), ETAA1_RS17975 (WP_202920206.1, 351 aa), ETAA1_RS18085 (WP_145240874.1, 267 aa)
  a CDP-1,2-diacyl-sn-glycerol + L-serine = a 1,2-diacyl-sn-glycero-3-phospho-L-serine + CMP + H(+)
- Psd, Phosphatidylserine decarboxylase (COG0688; EC 4.1.1.65): ETAA1_RS00695 (WP_238389339.1, 330 aa), ETAA1_RS28145 (WP_202920471.1, 293 aa)
  a 1,2-diacyl-sn-glycero-3-phospho-L-serine + H(+) = a 1,2-diacyl-sn-glycero-3-phosphoethanolamine + CO2
- PgsA, Phosphatidylglycerophosphate synthase (COG0558; EC 2.7.8.5): ETAA1_RS06330 (WP_238389384.1, 205 aa)
  a CDP-1,2-diacyl-sn-glycerol + sn-glycerol 3-phosphate = a 1,2-diacyl-sn-glycero-3-phospho-(1'-sn-glycero-3'-phosphate) + CMP + H(+)
- PgpB, Membrane-associated phospholipid phosphatase (COG0671; EC 3.1.3.27): ETAA1_RS14255 (WP_145239387.1, 559 aa), ETAA1_RS23360 (WP_145242802.1, 234 aa)
  a 1,2-diacyl-sn-glycero-3-phospho-(1'-sn-glycero-3'-phosphate) + H2O = a 1,2-diacyl-sn-glycero-3-phospho-(1'-sn-glycerol) + phosphate
Not found in this genome: PlsB (COG2937), PgpA (COG1267)

Pathway or system: Phospholipid biosynthesis.
